Organism: Setaria viridis
Source: MapMan bin assignment (PLAZA 5.0)

Genes assigned to this bin (1):
- LOC117838695 (plastidal glycolate/glycerate translocator 1, chloroplastic)

MapMan bin: Solute transport > carrier-mediated transport > glycerate:glycolate transporter (PLGG1)
Identifier: 24.2.18
Parent bin: Solute transport > carrier-mediated transport
